Carbohydrate-active enzymes of one genome, by CAZy family (locus or protein name [GenBank protein]).
Glycoside Hydrolases (GH) in 55 proteins; GlycosylTransferases (GT) in 67 proteins; Polysaccharide Lyases (PL) in 1 proteins; Carbohydrate Esterases (CE) in 5 proteins; Carbohydrate-Binding Modules (CBM) in 9 proteins

GH1
  EPK84_29900 [UTY50672.1]
GH2
  EPK84_08825 [UTY46917.1]
  EPK84_23590 [UTY49533.1]
  EPK84_15585 [UTY48093.1]
GH3
  EPK84_21430 [UTY49151.1]
  EPK84_18075 [UTY48544.1]
GH4
  EPK84_08785 [UTY46909.1]
  EPK84_08760 [UTY46904.1]
GH12
  EPK84_12375 [UTY47581.1]
GH13
  EPK84_03435 [UTY46014.1]
  EPK84_26380 [UTY50031.1]
  EPK84_16160 [UTY48196.1]
GH16
  EPK84_02915 [UTY45914.1]
  EPK84_12920 [UTY47641.1]
  EPK84_03695 [UTY46061.1]
  EPK84_12590 (fragment) [UTY47602.1]
  EPK84_01005 [UTY45569.1]
  EPK84_14195 (fragment) [UTY47813.1]
GH20
  EPK84_04800 [UTY46235.1]
GH23
  EPK84_25175 [UTY49818.1]
  EPK84_22590 [UTY49347.1]
  EPK84_25150 [UTY49813.1]
  EPK84_18830 [UTY48676.1]
GH24
  EPK84_32450 [UTY51137.1]
GH25
  EPK84_17150 [UTY51438.1]
  EPK84_25195 [UTY49822.1]
  EPK84_01265 [UTY45610.1]
GH26
  EPK84_03150 [UTY45961.1]
GH28
  EPK84_03240 [UTY45978.1]
GH32
  EPK84_06430 [UTY46525.1]
GH33
  EPK84_03525 [UTY47389.1]
GH43+CBM91
  EPK84_23555 [UTY49526.1]
GH94
  EPK84_17540 [UTY48448.1]
GH102
  EPK84_31945 [UTY51051.1]
GH103
  EPK84_33185 [UTY51270.1]
  EPK84_25200 [UTY51519.1]
  EPK84_29505 [UTY50597.1]
  EPK84_31760 [UTY51017.1]
GH105
  EPK84_03245 [UTY45979.1]
GH127
  EPK84_02810 [UTY45897.1]
GH144
  EPK84_17535 [UTY51442.1]
  EPK84_25580 [UTY49891.1]
  EPK84_28885 [UTY50481.1]
GH148
  EPK84_02560 [UTY47380.1]
GH154
  EPK84_22335 [UTY49302.1]
GHnc
  EPK84_16050 [UTY48174.1]
  EPK84_07135 [UTY46646.1]
  EPK84_25765 [UTY49923.1]
  EPK84_24125 [UTY49628.1]
GT1
  EPK84_05395 [UTY46345.1]
  EPK84_05405 [UTY46347.1]
  EPK84_32305 [UTY51113.1]
GT2
  EPK84_02935 [UTY45918.1]
  EPK84_18750 [UTY48662.1]
  EPK84_04505 [UTY46193.1]
  EPK84_12755 (NodC) [UTY47620.1]
  EPK84_02035 [UTY47375.1]
  EPK84_02900 [UTY45911.1]
  EPK84_24140 [UTY49631.1]
  EPK84_02895 [UTY47383.1]
  EPK84_03155 [UTY47384.1]
  EPK84_04970 [UTY46266.1]
  EPK84_16125 [UTY48189.1]
  EPK84_02555 [UTY45851.1]
  EPK84_22610 [UTY49351.1]
  EPK84_02905 [UTY45912.1]
  EPK84_04500 [UTY46192.1]
  EPK84_03210 [UTY45972.1]
GT4
  EPK84_02540 [UTY45848.1]
  EPK84_04415 [UTY46178.1]
  EPK84_01760 [UTY45703.1]
  EPK84_01755 [UTY45702.1]
  EPK84_22620 [UTY49353.1]
  EPK84_19835 [UTY48861.1]
  EPK84_04940 (fragment) [UTY46261.1]
  EPK84_04425 [UTY46179.1]
  EPK84_22625 [UTY49354.1]
  EPK84_02545 [UTY45849.1]
  EPK84_05540 [UTY46371.1]
  EPK84_06075 [UTY46459.1]
  EPK84_04430 [UTY46180.1]
  EPK84_05400 [UTY46346.1]
  EPK84_05470 [UTY46359.1]
  EPK84_06070 [UTY47410.1]
  EPK84_22615 [UTY49352.1]
  EPK84_05460 [UTY46357.1]
GT5
  EPK84_06560 (GlgA) [UTY46549.1]
  EPK84_29650 (GlgA) [UTY50624.1]
GT8
  EPK84_29090 [UTY50518.1]
GT19
  EPK84_21335 [UTY49135.1]
GT20
  EPK84_07960 (OtsA) [UTY46772.1]
  EPK84_27720 (OtsA) [UTY50283.1]
GT21
  EPK84_10230 [UTY47142.1]
GT23
  EPK84_13535 [UTY47726.1]
GT28
  EPK84_25090 (MurG) [UTY49802.1]
GT30
  EPK84_16825 [UTY48319.1]
GT35
  EPK84_29635 [UTY50621.1]
  EPK84_17550 [UTY48449.1]
GT41
  EPK84_15755 [UTY48118.1]
GT51
  EPK84_32840 [UTY51208.1]
  EPK84_15660 [UTY48103.1]
  EPK84_31535 [UTY50975.1]
  EPK84_05125 (PbpC) [UTY46293.1]
  EPK84_18590 [UTY48635.1]
  EPK84_20400 [UTY48961.1]
GT83
  EPK84_18745 [UTY48661.1]
GT84+GH189+GH94
  EPK84_31610 [UTY50988.1]
GT107
  EPK84_07410 [UTY46685.1]
  EPK84_02565 [UTY45852.1]
  EPK84_07370 [UTY46678.1]
GT119
  EPK84_25095 (FtsW) [UTY49803.1]
GTnc
  EPK84_09575 [UTY47462.1]
  EPK84_04625 [UTY46209.1]
  EPK84_16985 [UTY48347.1]
  EPK84_04435 [UTY46181.1]
  EPK84_09200 [UTY46975.1]
PL1
  EPK84_05525 [UTY46368.1]
CE4
  EPK84_05170 (PuuE) [UTY46302.1]
  EPK84_12750 (NodB) [UTY47619.1]
  EPK84_26515 (PuuE) [UTY50058.1]
CE9
  EPK84_32950 (NagA) [UTY51228.1]
CE11
  EPK84_25050 [UTY49794.1]
CBM48+GH13
  EPK84_29640 (GlgB) [UTY50622.1]
  EPK84_06500 (TreZ) [UTY46538.1]
  EPK84_29660 (GlgX) [UTY50626.1]
  EPK84_06495 (GlgX) [UTY46537.1]
CBM50
  EPK84_29410 [UTY50578.1]
  EPK84_32130 (LysM) [UTY51087.1]
  EPK84_19080 [UTY48723.1]
CBM50+CBM50
  EPK84_21485 [UTY49161.1]

This is Sinorhizobium fredii SMH12.